Polyamine metabolism > polyamine degradation > copper-containing amine oxidase (CuAO)
Lactuca sativa, MapMan bin assignment (PLAZA 5.0)

Identifier: 8.5.1
Parent bin: Polyamine metabolism > polyamine degradation

Genes assigned to this bin (3):
- Lsat_1_v5_gn_7_76621
- Lsat_1_v5_gn_6_90041
- Lsat_1_v5_gn_6_89561
